Organism: Rattus norvegicus

Inferred computationally, by protein orthology, from the curated human pathway; names of forms and residue numbers follow that pathway's proteins.

Steps (the source gives no order; links and order are inferred where one step's product is used by another):

Reaction 1: PSD-95 binds NMDA receptor
Reaction: NMDA receptor complex + Dlg4 → NMDAR:PSD-95
Takes place in: plasma membrane
Where:
  NMDA receptor complex = complex of NMDA receptor, L-Glu, Gly
  NMDA receptor = complex of 2 NR2 subunits, 2 Grin1
  NR2 subunits = any of Grin2a, GRIN2B, GRIN2C, GRIN2D
  L-Glu = L-glutamate(1-)
  Gly = glycine zwitterion
  NMDAR:PSD-95 = complex of Dlg4, NMDA receptor complex
References, PMID: 21498811, 8601796, 7569905, 10648730
Followed by: step 2

Reaction 2: SALM1 binds NMDA receptor
Reaction: NMDAR:PSD-95 + Lrfn2 → SALM1:NMDAR:PSD-95
Takes place in: plasma membrane
Where:
  SALM1:NMDAR:PSD-95 = complex of NMDAR:PSD-95, Lrfn2
References, PMID: 26486473, 14684436, 8601796, 7569905, 16495444

Reaction 3: SALM3 binds LAR-RPTP
Reaction: PTPRF, PTPRS, PTPRD + Lrfn4 → SALM3:LAR-RPTPs
Takes place in: plasma membrane
Where:
  PTPRF, PTPRS, PTPRD = any of PTPRF, A0A8I6A1V1, PTPRS
  SALM3:LAR-RPTPs = complex of PTPRF, PTPRS, PTPRD, Lrfn4
References, PMID: 26321637

Reaction 4: SALMs 1-3 bind to PSD-95 family members
Reaction: PSD-95 family + SALM1,2,3 → SALMs 1-3:PSD-95 family
Takes place in: plasma membrane
Where:
  PSD-95 family = any of DLG1, Dlg4, DLG3
  SALM1,2,3 = any of Lrfn1, Lrfn2, Lrfn4
  SALMs 1-3:PSD-95 family = complex of PSD-95 family, SALM1,2,3
References, PMID: 20410109, 16630835, 16828986, 16495444

Reaction 5: SALMs1-3 bind each other in cis interactions
Reaction: 2 SALM1,2,3 → SALM1,2,3 dimer
Takes place in: plasma membrane
Where:
  SALM1,2,3 dimer = complex of 2 SALM1,2,3
References, PMID: 18227064

Reaction 6: SALMs 1-4 bind reticulon 3
Reaction: SALM2,3(SALM1,4) + RTN3 → SALM2,3(SALM1,4):RTN3
Takes place in: plasma membrane
Where:
  SALM2,3(SALM1,4) = any of Lrfn3, Lrfn2, Lrfn1, Lrfn4
  SALM2,3(SALM1,4):RTN3 = complex of RTN3, SALM2,3(SALM1,4)
References, PMID: 19681166

Reaction 7: SALM4 binds flotillin-1
Reaction: FLOT1(FLOT2) + Lrfn3 → SALM4:FLOT1(FLOT2)
Takes place in: plasma membrane
Where:
  FLOT1(FLOT2) = any of FLOT2, FLOT1
  SALM4:FLOT1(FLOT2) = complex of FLOT1(FLOT2), Lrfn3
References, PMID: 19298817, 20600927

Reaction 8: SLAM2 binds AMPA and NMDA receptors
Reaction: AMPA, NMDA receptors + Lrfn1 → SALM2:AMPA, NMDA receptors
Takes place in: plasma membrane
Where:
  AMPA, NMDA receptors = any of Ca permeable AMPA receptors, NMDA receptor complex
  Ca permeable AMPA receptors = any of AMPA receptors containing GluR1 (heteromers), GluR1 receptors
  AMPA receptors containing GluR1 (heteromers) = complex of 2 GluR3/GluR4, 2 GRIA1
  GluR3/GluR4 = any of GRIA3, GRIA4
  GluR1 receptors = complex of 4 GRIA1
  SALM2:AMPA, NMDA receptors = complex of AMPA, NMDA receptors, Lrfn1
References, PMID: 16630835, 21736948

Members (21): A0A8I6A1V1, Dlg1, Dlg3, Dlg4, Flot1, Flot2, Gria1, Gria3, Gria4, Grin1, Grin2a, Grin2b, Grin2c, Grin2d, Lrfn1, Lrfn2, Lrfn3, Lrfn4, Ptprf, Ptprs, Rtn3

These steps make up the pathway: Synaptic adhesion-like molecules
Reactome R-RNO-8849932

Parent pathway: Protein-protein interactions at synapses

References, PMID: 22046028, 22174418, 21736948, 16630835, 15095012, 16828986, 12709532, 15378037, 16495444